Phosphotransferase system (PTS) - Neisseria cinerea
KEGG pathway ncz02060
Organism: Neisseria cinerea (Prokaryotes > Bacteria > Betaproteobacteria > Neisseria)
Genes are placed on KEGG's reference pathway by orthology. The organism may not use every step.
Class: Environmental Information Processing > Membrane transport

## Interactions and regulation (reference wiring, genes placed by orthology)
- Key: -> activation, -| inhibition, => induced expression, =| repressed expression, --- binding, -+- dissociation, ..> indirect effect, -/- lost interaction, ... state change.
- ptsI -> ptsH (phosphorylation)
- ptsH -> manX (phosphorylation)
- manX is linked to D-Mannose 6-phosphate (relation type not given)
- D-Mannose is linked to manX (relation type not given)
- Nitrogen is linked to ptsN (relation type not given)

## Genes
- ptsI (NCTC10294_01364): phosphoenolpyruvate-protein phosphotransferase [K08483; EC 2.7.3.9]
- ptsH (NCTC10294_01365): protein PtsH [K02784]
- manX (NCTC10294_01366): PTS system, IIAB component [K02793; EC 2.7.1.191]
- ptsN (NCTC10294_00375): two-component system transcriptional response regulator [K02806; EC 2.7.1.-]
